Organism: Solanum lycopersicum
Source: MapMan bin assignment (MapMan store resource 539)

Component COP1 (2):
- COP1 (putative E3 ubiquitin-protein ligase COP1)
- LOC101249698 (E3 ubiquitin-protein ligase COP1-like)

Regulator component SPA (2):
- LOC101249027 (protein SUPPRESSOR OF PHYA-105 1-like)
- LOC101263834 (protein SPA1-RELATED 2)

MapMan bin: External stimuli response > light > red/far red light > substrate adaptor module of CUL4-DDB1 ubiquitin ligase complex
Identifier: 26.1.1.4
Parent bin: External stimuli response > light > red/far red light
Child terms with annotated genes: External stimuli response > light > red/far red light > substrate adaptor module of CUL4-DDB1 ubiquitin ligase complex > component COP1 (2); External stimuli response > light > red/far red light > substrate adaptor module of CUL4-DDB1 ubiquitin ligase complex > regulator component SPA (2)
